Clusters of the STRING functional association network
Organism: Brochothrix thermosphacta
Each line gives the genes, then the name.

apt, guaA, gmk, xpt, hpt, tilS, guaC, guaB, purA, ade, purD, purH, purN, purM, purF, purL, purQ, purS, purC, ODJ58160.1, purK, purE -> Purine nucleoside monophosphate metabolic process
purD, purH, purN, purM, purF, purL, purQ, purS -> De novo IMP biosynthetic process
rpmI, rplT, rplU, rpsB, rpsO, rplS, rpsP, rpsF, rplA, rplJ, rplL, rpsG, fusA, rpsJ, rplC, rplW, rplB, rplV, rplP, rpmC, rplNA, rplX, rplE, rplF, rplR, rpsE, rpmD, rplO, rpsK, rplM, rpsI -> Ribosome
guaA, gmk, xpt, hpt, tilS, guaC, guaB, purA -> GMP metabolic process, and IMP dehydrogenase/GMP reductase
rpsB, rpsO, rpsP, rpsF, rplA, rplJ, rplL, rpsG, fusA, rpsJ, rplC, rplW, rplB, rplV, rplP, rpmC, rplX, rplE, rplF, rplR, rpsE, rpmD, rpsK, rplM, rpsI -> Ribosome
pyrE, pyrF, pyrD, pyrK, carB, pyrAA, pyrC, pyrB -> De novo UMP biosynthetic process
rplA, rplJ, rplL, rpsG, fusA, rplC, rplW, rplB, rplV, rplP, rpmC, rplX, rplE, rplF, rplR, rpmD -> rRNA-binding, and Elongation Factor G, domain II
